# Cell wall organisation > lignin > monolignol biosynthesis > p-coumaroyl shikimate/quinate 3'-hydroxylase (C3'H)

Organism: Avicennia marina
Source: MapMan bin assignment (PLAZA 5.0)

Genes assigned to this bin (2):
- MSTRG.28031
- MSTRG.6305

Identifier: 21.6.1.2
Parent bin: Cell wall organisation > lignin > monolignol biosynthesis
